Organism: Equus caballus

Ligands in cell-cell communication lists:
1. ADGRE5: listed by ConnectomeDB2025; inferred from the human pair; PMID 22210915
2. ITGB3: listed by ConnectomeDB2025; inferred from the human pair; PMID 29212879

Receptor: THY1